MapMan bin: Amino acid metabolism > biosynthesis > aspartate family > aspartate-derived amino acids > methionine > L-homocysteine S-methyltransferase activities
Species: Galdieria sulphuraria
Database: MapMan bin assignment (Mercator4 X4, Ensembl Plants 39)
Identifier: 4.1.2.2.6.2
Parent bin: Amino acid metabolism > biosynthesis > aspartate family > aspartate-derived amino acids > methionine
Child terms with annotated genes: Amino acid metabolism > biosynthesis > aspartate family > aspartate-derived amino acids > methionine > L-homocysteine S-methyltransferase activities > cobalamine-independent methionine synthase (1)

Amino acid metabolism > biosynthesis > aspartate family > aspartate-derived amino acids > methionine > L-homocysteine S-methyltransferase activities > cobalamine-independent methionine synthase (1):
- Gasu_34920 (5-methyltetrahydropteroyltriglutamate--homocysteinemethyltransferase)
